A KEGG organism pathway
Organism: Nocardiopsis flavescens (Prokaryotes > Bacteria > Actinomycetota > Nocardiopsis)
Genes are placed on KEGG's reference pathway by orthology. The organism may not use every step.
Only part of this genome's gene assignments is listed here.

## Genes
* HUT17_02855: cellulase family glycosylhydrolase [K01218; EC 3.2.1.78]
* HUT17_00310: branched-chain amino acid ABC transporter permease [K01997]
* secD (HUT17_04310): SecD/SecF fusion protein [K12257]

This pathway is Quorum sensing - Nocardiopsis flavescens.
KEGG pathway nfe02024
Class: Cellular Processes > Cellular community - prokaryotes
